2-deoxy-D-ribose 1-phosphate degradation in Mycoplasmopsis mustelae

Class: Carbohydrate degradation. Proteins placed by automatic annotation (unreviewed entries).

Sub-pathway: D-glyceraldehyde 3-phosphate and acetaldehyde from 2-deoxy-alpha-D-ribose 1-phosphate
Step 2 of 2: deoxyribose-phosphate aldolase (EC 4.1.2.4). Genes: deoC (BCF59_0316, A0A4R7UFF9)
  2-deoxy-D-ribose 5-phosphate = D-glyceraldehyde 3-phosphate + acetaldehyde [RHEA:12821]
